A KEGG organism pathway
Organism: Pseudomonas lalucatii (Prokaryotes > Bacteria > other Gammaproteobacteria > Pseudomonas)
Projected from a reference pathway through KEGG orthologs, so not all of it need apply to this organism.
Only part of this genome's gene assignments is listed here.

## Reaction sequence 1 (genes listed for only part of it)
1. L-Glutamate => N-Acetyl-L-glutamate. Acetyl-CoA + L-Glutamate <=> CoA + N-Acetyl-L-glutamate (R00259, EC 2.3.1.1). Catalysed by amino-acid N-acetyltransferase: argA (I0D68_08130).
2. N-Acetyl-L-glutamate => N-Acetyl-L-glutamate 5-phosphate. ATP + N-Acetyl-L-glutamate <=> ADP + N-Acetyl-L-glutamate 5-phosphate (R02649, EC 2.7.2.8). Catalysed by acetylglutamate kinase: argB (I0D68_08610).
3. N-Acetyl-L-glutamate 5-phosphate => N-Acetyl-L-glutamate 5-semialdehyde. N-Acetyl-L-glutamate 5-semialdehyde + Orthophosphate + NADP+ <=> N-Acetyl-L-glutamate 5-phosphate + NADPH + H+ (R03443, EC 1.2.1.38). Catalysed by N-acetyl-gamma-glutamyl-phosphate reductase: I0D68_11990.
4. N-Acetyl-L-glutamate 5-semialdehyde => N-Acetylornithine. Reaction R02283.
5. N-Acetylornithine => L-Ornithine. N-Acetylornithine + H2O <=> Acetate + L-Ornithine (R00669, EC 3.5.1.16). Catalysed by acetylornithine deacetylase: argE (I0D68_08135).

## Reaction sequence 2 (genes listed for only part of it)
1. Ammonia => L-Glutamine. ATP + L-Glutamate + Ammonia <=> ADP + Orthophosphate + L-Glutamine (R00253, EC 6.3.1.2). Catalysed by glutamine synthetase: glnA (I0D68_07655), I0D68_10205, I0D68_10545.
2. L-Glutamine => Carbamoyl phosphate. 2 ATP + L-Glutamine + HCO3- + H2O <=> 2 ADP + Orthophosphate + L-Glutamate + Carbamoyl phosphate (R00575, EC 6.3.5.5). Catalysed by carbamoyl-phosphate synthase large subunit: carB (I0D68_05965).
3. Carbamoyl phosphate => L-Citrulline. Carbamoyl phosphate + L-Ornithine <=> Orthophosphate + L-Citrulline (R01398, EC 2.1.3.3). Catalysed by ornithine carbamoyltransferase: argF (I0D68_02780).
4. L-Citrulline => N-(L-Arginino)succinate. Reaction R01954.
5. N-(L-Arginino)succinate => L-Arginine. N-(L-Arginino)succinate <=> Fumarate + L-Arginine (R01086, EC 4.3.2.1). Catalysed by argininosuccinate lyase: argH (I0D68_08385).
6. L-Arginine => CO2 + Ammonia. Reaction R13308.

## Further reactions
- N-Acetyl-L-citrulline => L-Citrulline. N-Acetyl-L-citrulline + H2O <=> Acetate + L-Citrulline (R09107, EC 3.5.1.16). Catalysed by acetylornithine deacetylase: argE.
- L-Glutamate <=> Ammonia. L-Glutamate + NAD+ + H2O <=> 2-Oxoglutarate + Ammonia + NADH + H+ (R00243, EC 1.4.1.2). Catalysed by glutamate dehydrogenase: I0D68_00445.
- L-Glutamine => Ammonia. L-Glutamine + H2O <=> L-Glutamate + Ammonia (R00256, EC 6.3.5.5). Catalysed by carbamoyl-phosphate synthase large subunit: carB.

Name of this pathway: Arginine biosynthesis - Pseudomonas lalucatii
KEGG pathway plau00220
Class: Metabolism > Amino acid metabolism
